EMBL GEMs Nocardia carnea NBRC 14403: Putative Transporters
Organism: Nocardia carnea NBRC 14403
4 reactions and 3 genes.
The model file names no subsystems; reactions are grouped by the subsystem or pathway that their identifiers have in BiGG, VMH, KEGG or MetaCyc, so a group may be only a fragment of its pathway.

1. Cyanate transport via proton symport
   Cyanate [extracellular space] + H+ [extracellular space] -> Cyanate [cytosol] + H+ [cytosol]
   Genes: WP_051157864.1

2. D-glucarate transport via proton symport, reversible
   D-Glucarate [extracellular space] + H+ [extracellular space] <-> D-Glucarate [cytosol] + H+ [cytosol]
   Genes: WP_086007838.1

3. 3-hydroxycinnamic acid transport via proton symport, reversible
   3-hydroxycinnamic acid [extracellular space] + H+ [extracellular space] <-> 3-hydroxycinnamic acid [cytosol] + H+ [cytosol]
   Genes: WP_051157323.1

4. 3-(3-hydroxyphenyl)propionate transport via proton symport, reversible
   3-(3-hydroxy-phenyl)propionate [extracellular space] + H+ [extracellular space] <-> 3-(3-hydroxy-phenyl)propionate [cytosol] + H+ [cytosol]
   Genes: WP_051157323.1